Organism: Phyllostachys edulis
Source: MapMan bin assignment (PLAZA 5.0)

Genes assigned to this bin (10):
PH02Gene04069, PH02Gene07462, PH02Gene11797, PH02Gene11799, PH02Gene11801, PH02Gene24821, PH02Gene41010, PH02Gene47780, PH02Gene49195, PH02Gene49197

MapMan bin: External stimuli response > toxic compounds > heavy metal > metallothionein
Identifier: 26.7.1.1
Parent bin: External stimuli response > toxic compounds > heavy metal
